A KEGG organism pathway
Organism: Helicobacter pullorum (Prokaryotes > Bacteria > Campylobacterota > Helicobacter)
Derived from the reference map by orthology, which does not show that the pathway is active here.
Only part of this genome's gene assignments is listed here.

Reaction sequence 1:
(1) Sedoheptulose 7-phosphate <=> D-glycero-beta-D-manno-Heptose 7-phosphate (R05645, EC 5.3.1.28). Catalysed by D-sedoheptulose 7-phosphate isomerase: gmhA_1 (NCTC13154_00046), gmhA_2 (NCTC13154_01558).
(2) D-glycero-beta-D-manno-Heptose 7-phosphate => D-glycero-beta-D-manno-Heptose 1,7-bisphosphate. ATP + D-glycero-beta-D-manno-Heptose 7-phosphate <=> ADP + D-glycero-beta-D-manno-Heptose 1,7-bisphosphate (R05646, EC 2.7.1.167). Catalysed by D-beta-D-heptose 7-phosphate kinase / D-beta-D-heptose 1-phosphate adenosyltransferase: hldE (NCTC13154_00047).
(3) D-glycero-beta-D-manno-Heptose 1,7-bisphosphate => D-glycero-beta-D-manno-Heptose 1-phosphate. D-glycero-beta-D-manno-Heptose 1,7-bisphosphate + H2O <=> D-glycero-beta-D-manno-Heptose 1-phosphate + Orthophosphate (R05647, EC 3.1.3.82). Catalysed by D-glycero-D-manno-heptose 1,7-bisphosphate phosphatase: gmhB (NCTC13154_00056).
(4) D-glycero-beta-D-manno-Heptose 1-phosphate => ADP-D-glycero-beta-D-manno-heptose. ATP + D-glycero-beta-D-manno-Heptose 1-phosphate <=> Diphosphate + ADP-D-glycero-beta-D-manno-heptose (R05644, EC 2.7.7.70). Catalysed by D-beta-D-heptose 7-phosphate kinase / D-beta-D-heptose 1-phosphate adenosyltransferase: hldE.
(5) ADP-D-glycero-beta-D-manno-heptose <=> ADP-L-glycero-beta-D-manno-heptose (R05176, EC 5.1.3.20). Catalysed by ADP-L-glycero-D-manno-heptose 6-epimerase: hldD (NCTC13154_00048).

Reaction sequence 2:
(1) D-Ribulose 5-phosphate <=> D-Arabinose 5-phosphate. D-Arabinose 5-phosphate <=> D-Ribulose 5-phosphate (R01530, EC 5.3.1.13). Catalysed by arabinose-5-phosphate isomerase: kdsD (NCTC13154_00558).
(2) D-Arabinose 5-phosphate => 3-Deoxy-D-manno-octulosonate 8-phosphate. 3-Deoxy-D-manno-octulosonate 8-phosphate + Orthophosphate <=> Phosphoenolpyruvate + D-Arabinose 5-phosphate + H2O (R03254, EC 2.5.1.55). Catalysed by 2-dehydro-3-deoxyphosphooctonate aldolase (KDO 8-P synthase): kdsA (NCTC13154_00238).
(3) 3-Deoxy-D-manno-octulosonate 8-phosphate => 3-Deoxy-D-manno-octulosonate. 3-Deoxy-D-manno-octulosonate 8-phosphate + H2O <=> 3-Deoxy-D-manno-octulosonate + Orthophosphate (R03350, EC 3.1.3.45). Catalysed by 3-deoxy-D-manno-octulosonate 8-phosphate phosphatase (KDO 8-P phosphatase): kdsC (NCTC13154_00168).
(4) 3-Deoxy-D-manno-octulosonate => CMP-3-deoxy-D-manno-octulosonate. CTP + 3-Deoxy-D-manno-octulosonate <=> Diphosphate + CMP-3-deoxy-D-manno-octulosonate (R03351, EC 2.7.7.38). Catalysed by 3-deoxy-manno-octulosonate cytidylyltransferase (CMP-KDO synthetase): kdsB (NCTC13154_01050).

Reaction sequence 3 (genes listed for only part of it):
(1) UDP-N-acetyl-alpha-D-glucosamine => UDP-N-acetyl-2-amino-2-deoxy-D-glucuronate. UDP-N-acetyl-alpha-D-glucosamine + 2 NAD+ + H2O <=> UDP-N-acetyl-2-amino-2-deoxy-D-glucuronate + 2 NADH + 2 H+ (R00421, EC 1.1.1.136). Catalysed by UDP-N-acetyl-D-glucosamine/UDP-N-acetyl-D-galactosamine dehydrogenase: tuaD (NCTC13154_01193).
(2) UDP-N-acetyl-2-amino-2-deoxy-D-glucuronate => UDP-2-acetamido-2-deoxy-alpha-D-ribo-hex-3-uluronate. UDP-N-acetyl-2-amino-2-deoxy-D-glucuronate + NAD+ <=> UDP-2-acetamido-2-deoxy-alpha-D-ribo-hex-3-uluronate + NADH + H+ (R10140, EC 1.1.1.335). Catalysed by UDP-N-acetyl-2-amino-2-deoxyglucuronate dehydrogenase: ycjS_1 (NCTC13154_00522); UDP-N-acetyl-2-amino-2-deoxyglucuronate dehydrogenase: ycjS_2 (NCTC13154_00530).
(3) UDP-2-acetamido-2-deoxy-alpha-D-ribo-hex-3-uluronate => UDP-2-acetamido-3-amino-2,3-dideoxy-alpha-D-glucuronate. UDP-2-acetamido-2-deoxy-alpha-D-ribo-hex-3-uluronate + L-Glutamate <=> UDP-2-acetamido-3-amino-2,3-dideoxy-alpha-D-glucuronate + 2-Oxoglutarate (R10141, EC 2.6.1.98). Catalysed by UDP-2-acetamido-2-deoxy-ribo-hexuluronate aminotransferase: arnB_2 (NCTC13154_00526).
(4) UDP-2-acetamido-3-amino-2,3-dideoxy-alpha-D-glucuronate => UDP-2,3-diacetamido-2,3-dideoxy-alpha-D-glucuronate. Reaction R10100.
(5) UDP-2,3-diacetamido-2,3-dideoxy-alpha-D-glucuronate <=> UDP-2,3-diacetamido-2,3-dideoxy-alpha-D-mannuronate (R09600, EC 5.1.3.23). Catalysed by UDP-GlcNAc3NAcA epimerase: wecB (NCTC13154_00521).

Reaction sequence 4 (genes listed for only part of it):
(1) UDP-N-acetyl-alpha-D-glucosamine => UDP-2-acetamido-2,6-dideoxy-beta-L-arabino-hexos-4-ulose. UDP-N-acetyl-alpha-D-glucosamine <=> UDP-2-acetamido-2,6-dideoxy-beta-L-arabino-hexos-4-ulose + H2O (R09697, EC 4.2.1.115). Catalysed by UDP-N-acetylglucosamine 4,6-dehydratase: flaA1_2 (NCTC13154_00176).
(2) UDP-2-acetamido-2,6-dideoxy-beta-L-arabino-hexos-4-ulose => UDP-4-amino-4,6-dideoxy-N-acetyl-beta-L-altrosamine. Reaction R09825.
(3) UDP-4-amino-4,6-dideoxy-N-acetyl-beta-L-altrosamine => UDP-2,4-bis(acetamido)-2,4,6-trideoxy-beta-L-altropyranose. UDP-4-amino-4,6-dideoxy-N-acetyl-beta-L-altrosamine + Acetyl-CoA <=> UDP-2,4-bis(acetamido)-2,4,6-trideoxy-beta-L-altropyranose + CoA (R09842, EC 2.3.1.202). Catalysed by UDP-4-amino-4,6-dideoxy-N-acetyl-beta-L-altrosamine N-acetyltransferase: flaG1_flmH (NCTC13154_01210).
(4) UDP-2,4-bis(acetamido)-2,4,6-trideoxy-beta-L-altropyranose => 2,4-Bis(acetamido)-2,4,6-trideoxy-beta-L-altropyranose. Reaction R09834.
(5) 2,4-Bis(acetamido)-2,4,6-trideoxy-beta-L-altropyranose => Pseudaminic acid. 2,4-Bis(acetamido)-2,4,6-trideoxy-beta-L-altropyranose + Phosphoenolpyruvate + H2O <=> Pseudaminic acid + Orthophosphate (R09841, EC 2.5.1.97). Catalysed by pseudaminic acid synthase: spsE (NCTC13154_00281).
(6) Pseudaminic acid => CMP-pseudaminic acid. Pseudaminic acid + CTP <=> CMP-pseudaminic acid + Diphosphate (R09843, EC 2.7.7.81). Catalysed by pseudaminic acid cytidylyltransferase: neuA (NCTC13154_00178).

Reaction sequence 5 (genes listed for only part of it):
(1) Sedoheptulose 7-phosphate <=> D-glycero-alpha-D-manno-Heptose 7-phosphate (R09769, EC 5.3.1.28). Catalysed by D-sedoheptulose 7-phosphate isomerase: gmhA_1, gmhA_2.
(2) D-glycero-alpha-D-manno-Heptose 7-phosphate => D-glycero-alpha-D-manno-Heptose 1,7-bisphosphate. Reaction R09770.
(3) D-glycero-alpha-D-manno-Heptose 1,7-bisphosphate => D-glycero-alpha-D-manno-Heptose 1-phosphate. D-glycero-alpha-D-manno-Heptose 1,7-bisphosphate + H2O <=> D-glycero-alpha-D-manno-Heptose 1-phosphate + Orthophosphate (R09771, EC 3.1.3.83). Catalysed by D-glycero-D-manno-heptose 1,7-bisphosphate phosphatase: gmhB.
(4) D-glycero-alpha-D-manno-Heptose 1-phosphate => GDP-D-glycero-alpha-D-manno-heptose. D-glycero-alpha-D-manno-Heptose 1-phosphate + GTP <=> GDP-D-glycero-alpha-D-manno-heptose + Diphosphate (R09772, EC 2.7.7.71). Catalysed by D-glycero-alpha-D-manno-heptose 1-phosphate guanylyltransferase: rmlA1 (NCTC13154_01557).

Reaction sequence 6 (genes listed for only part of it):
(1) UDP-N-acetyl-alpha-D-glucosamine => UDP-2-acetamido-4-dehydro-2,6-dideoxyglucose. UDP-N-acetyl-alpha-D-glucosamine <=> UDP-2-acetamido-4-dehydro-2,6-dideoxyglucose + H2O (R10266, EC 4.2.1.135). Catalysed by UDP-N-acetylglucosamine 4,6-dehydratase: flaA1_1 (NCTC13154_00067).
(2) UDP-2-acetamido-4-dehydro-2,6-dideoxyglucose => UDP-2-acetamido-4-amino-2,4,6-trideoxy-alpha-D-glucose. UDP-2-acetamido-4-amino-2,4,6-trideoxy-alpha-D-glucose + 2-Oxoglutarate <=> UDP-2-acetamido-4-dehydro-2,6-dideoxyglucose + L-Glutamate (R04529, EC 2.6.1.34). Catalysed by UDP-N-acetylbacillosamine transaminase: btrR (NCTC13154_00066).
(3) UDP-2-acetamido-4-amino-2,4,6-trideoxy-alpha-D-glucose => UDP-N,N'-diacetylbacillosamine. Reaction R10099.

Reaction sequence 7 (genes listed for only part of it):
(1) GDP-mannose => GDP-4-dehydro-6-deoxy-D-mannose. Reaction R00888.
(2) GDP-4-dehydro-6-deoxy-D-mannose => GDP-6-deoxy-D-mannose. GDP-6-deoxy-D-mannose + NAD+ <=> GDP-4-dehydro-6-deoxy-D-mannose + NADH + H+ (R03397, EC 1.1.1.281). Catalysed by GDP-4-dehydro-6-deoxy-D-mannose reductase: gmd (NCTC13154_01560). Alternatively: GDP-6-deoxy-D-mannose + NADP+ <=> GDP-4-dehydro-6-deoxy-D-mannose + NADPH + H+ (R03399, EC 1.1.1.281). Catalysed by GDP-4-dehydro-6-deoxy-D-mannose reductase: gmd.

Further reactions:
- UDP-glucose => UDP-glucuronate. UDP-glucose + H2O + 2 NAD+ <=> UDP-glucuronate + 2 NADH + 2 H+ (R00286, EC 1.1.1.22). Catalysed by UDPglucose 6-dehydrogenase: kfiD (NCTC13154_00933).
- dTDP-4-oxo-6-deoxy-D-glucose <=> dTDP-4-dehydro-beta-L-rhamnose (R06514, EC 5.1.3.13). Catalysed by dTDP-4-dehydrorhamnose 3,5-epimerase: rfbC (NCTC13154_01562).
- UDP-N-acetyl-D-galactosamine => UDP-N-acetyl-D-galactosaminuronic acid. UDP-N-acetyl-D-galactosamine + 2 NAD+ + H2O <=> UDP-N-acetyl-D-galactosaminuronic acid + 2 NADH + 2 H+ (R06894, EC 1.1.1.-). Catalysed by UDP-N-acetyl-D-glucosamine/UDP-N-acetyl-D-galactosamine dehydrogenase: tuaD.
- GDP-4-dehydro-6-deoxy-D-mannose => GDP-L-fucose. GDP-L-fucose + NADP+ <=> GDP-4-dehydro-6-deoxy-D-mannose + NADPH + H+ (R05692, EC 1.1.1.271). Catalysed by GDP-L-fucose synthase: fcl (NCTC13154_01561).
- D-Glucose 1-phosphate <=> UDP-glucose. UTP + D-Glucose 1-phosphate <=> Diphosphate + UDP-glucose (R00289, EC 2.7.7.9). Catalysed by UTP--glucose-1-phosphate uridylyltransferase: gtaB_2 (NCTC13154_01440).
- N-Acetyl-alpha-D-glucosamine 1-phosphate => UDP-N-acetyl-alpha-D-glucosamine. UTP + N-Acetyl-alpha-D-glucosamine 1-phosphate <=> Diphosphate + UDP-N-acetyl-alpha-D-glucosamine (R00416, EC 2.7.7.23). Catalysed by bifunctional UDP-N-acetylglucosamine pyrophosphorylase / glucosamine-1-phosphate N-acetyltransferase: glmU (NCTC13154_01070).

The pathway described above: O-Antigen nucleotide sugar biosynthesis - Helicobacter pullorum
KEGG pathway hpul00541
Class: Metabolism > Glycan biosynthesis and metabolism

Modules complete in this genome:
- CMP-KDO biosynthesis, ribulose-5P => CMP-KDO (M00063)
- ADP-LDmanHep biosynthesis, sedoheptulose-7P => ADP-LDmanHep (M00064)
- UDP-ManNAc3NAcA biosynthesis, UDP-GlcNAc => UDP-ManNAc3NAcA (M01035)
